Cell wall organisation > hemicellulose > xyloglucan > modification and degradation > xyloglucan O-acetyltransferase (AXY4)
Lotus japonicus, MapMan bin assignment (MapMan store resource 543)

Identifier: 21.2.1.2.2
Parent bin: Cell wall organisation > hemicellulose > xyloglucan > modification and degradation

Genes assigned to this bin (10):
- lotjagi2g1v0316500
- lotjagi2g1v0244900
- lotjagi2g1v0316900
- lotjagi2g1v0317300
- lotjagi2g1v0316400
- lotjagi2g1v0317100
- lotjagi2g1v0315900
- lotjagi2g1v0317400
- lotjagi2g1v0316800
- lotjagi2g1v0316300
